Organism: Medicago truncatula
Source: MapMan bin assignment (PLAZA 5.0)

Genes assigned to this bin (2):
- Medtr3g040520
- Medtr3g040810

MapMan bin: Cell cycle organisation > cell cycle control > cyclin-dependent regulation > cyclin-dependent protein kinase complex > catalytic component CDKC
Identifier: 13.1.1.2.3
Parent bin: Cell cycle organisation > cell cycle control > cyclin-dependent regulation > cyclin-dependent protein kinase complex
